Galactose degradation in Volvox carteri

Organism: Volvox carteri. PlantSEED functional roles with their genes and reactions; genes were assigned by protein similarity to curated Arabidopsis enzymes.

UDP-glucose dehydrogenase (EC 1.1.1.22)
  genes: Vocar20003053m, Vocar20011998m, Vocar20000495m
  H2O + 2 NAD + UDP-glucose <=> 2 NADH + 3 H+ + UDPglucuronate
UDP-glucose 4-epimerase (EC 5.1.3.2)
  genes: Vocar20002109m
  UDP-glucose <=> UDP-galactose
Hexokinase (EC 2.7.1.1)
  genes: Vocar20004911m
  ATP + beta-D-Glucose <=> ADP + H+ + beta-D-Glucose 6-phosphate
  ATP + MANNOSE <=> ADP + H+ + D-mannose-6-phosphate
  ATP + alpha-D-Galactose <=> ADP + H+ + D-Galactose 1-phosphate
  ATP + alpha-D-Glucose <=> ADP + H+ + alpha-D-Glucose 6-phosphate
  ATP + beta-D-Fructose <=> ADP + H+ + beta-D-Fructose 6-phosphate
Aldose 1-epimerase (EC 5.1.3.3)
  genes: Vocar20002510m
  beta D-Galactose <=> alpha-D-Galactose
Galactokinase (EC 2.7.1.6)
  genes: Vocar20012642m
  ATP + alpha-D-Galactose <=> ADP + H+ + D-Galactose 1-phosphate
UTP--glucose-1-phosphate uridylyltransferase (EC 2.7.7.9)
  genes: Vocar20009812m
  UTP + H+ + Glucose-1-phosphate <=> PPi + UDP-glucose

Class: Carbohydrates

MetaCyc pathways covered: D-galactose detoxification; D-galactose degradation I (Leloir pathway)